Organism: Pediococcus stilesii. Proteins placed by automatic annotation (unreviewed entries).

Sub-pathway: AMP from IMP
Step 1 of 2: adenylosuccinate synthase (EC 6.3.4.4). Genes: purA (IV81_GL000642, A0A0R2KUM1)
  IMP + L-aspartate + GTP = N(6)-(1,2-dicarboxyethyl)-AMP + GDP + phosphate + 2 H(+) [RHEA:15753]
Step 2 of 2: adenylosuccinate lyase (EC 4.3.2.2). Genes: IV81_GL000641 (A0A0R2L3G5)
  (2S)-2-[5-amino-1-(5-phospho-beta-D-ribosyl)imidazole-4-carboxamido]succinate = 5-amino-1-(5-phospho-beta-D-ribosyl)imidazole-4-carboxamide + fumarate [RHEA:23920]
  N(6)-(1,2-dicarboxyethyl)-AMP = fumarate + AMP [RHEA:16853]

Pathway: AMP biosynthesis via de novo pathway (purine metabolism) in Pediococcus stilesii.
